Organism: Bifidobacterium callitrichidarum. Proteins placed by automatic annotation (unreviewed entries).

Sub-pathway: acetyl-CoA from acetate
Step 1 of 2: acetate kinase (EC 2.7.2.1). Genes: ackA (DF196_04710, A0A2U2NB16)
  acetate + ATP = acetyl phosphate + ADP [RHEA:11352]

Pathway: acetyl-CoA biosynthesis (metabolic intermediate biosynthesis) in Bifidobacterium callitrichidarum.
